# Starch and sucrose metabolism - Phocoenobacter atlanticus
KEGG pathway patl00500
Organism: Phocoenobacter atlanticus (Prokaryotes > Bacteria > other Gammaproteobacteria > Phocoenobacter)
Projected from a reference pathway through KEGG orthologs, so not all of it need apply to this organism.
Class: Metabolism > Carbohydrate metabolism

[Glycogen biosynthesis, glucose-1P => glycogen/starch (module M00854, complete in this genome)]
1. D-Glucose 1-phosphate => UDP-glucose. UTP + D-Glucose 1-phosphate <=> Diphosphate + UDP-glucose (R00289, EC 2.7.7.9). Catalysed by UTP--glucose-1-phosphate uridylyltransferase: galU (KGI96_03170).
2. UDP-glucose => Amylose. Reaction R00292. No gene is listed for this step.
3. From the substrate of step 1: D-Glucose 1-phosphate => ADP-glucose. ATP + D-Glucose 1-phosphate <=> Diphosphate + ADP-glucose (R00948, EC 2.7.7.27). Catalysed by glucose-1-phosphate adenylyltransferase: glgC (KGI96_09605).
4. ADP-glucose => Amylose. ADP-glucose + Amylose <=> ADP + Amylose (R02421, EC 2.4.1.21). Catalysed by starch synthase: glgA (KGI96_09610).
5. Amylose <=> Starch (R02110, EC 2.4.1.18). Catalysed by 1,4-alpha-glucan branching enzyme: glgB (KGI96_09595).

[Further reactions]
- Starch => D-Glucose 1-phosphate. Starch + Orthophosphate <=> Amylose + D-Glucose 1-phosphate (R02111, EC 2.4.1.1). Catalysed by glycogen phosphorylase: glgP (KGI96_00720), KGI96_09615; 4-alpha-glucanotransferase: malQ (KGI96_06850); glycogen debranching enzyme: glgX (KGI96_09600).
- D-Glucose 6-phosphate <=> D-Fructose 6-phosphate (R00771, EC 5.3.1.9). Catalysed by glucose-6-phosphate isomerase: pgi (KGI96_01385).
- alpha,alpha-Trehalose => alpha,alpha'-Trehalose 6-phosphate. alpha,alpha-Trehalose + Protein N(pi)-phospho-L-histidine <=> alpha,alpha'-Trehalose 6-phosphate + Protein histidine (R02780, EC 2.7.1.201). Catalysed by sugar PTS system EIIA component: crr (KGI96_07155).
- Cellobiose => 6-Phospho-beta-D-glucosyl-(1,4)-D-glucose. Protein N(pi)-phospho-L-histidine + Cellobiose <=> Protein histidine + 6-Phospho-beta-D-glucosyl-(1,4)-D-glucose (R11172, EC 2.7.1.205). Catalysed by cellobiose PTS system EIIA component: KGI96_00090; cellobiose PTS system EIIB component: KGI96_00095; cellobiose PTS system EIIC component: KGI96_00105, KGI96_00605.
- 6-Phospho-beta-D-glucosyl-(1,4)-D-glucose => D-Glucose 6-phosphate + D-Glucose. 6-Phospho-beta-D-glucosyl-(1,4)-D-glucose + H2O <=> D-Glucose + D-Glucose 6-phosphate (R00839, EC 3.2.1.86). Catalysed by 6-phospho-beta-glucosidase: KGI96_00120.
- Starch <=> Dextrin + Maltose (R02112, EC 3.2.1.1). Catalysed by alpha-amylase: KGI96_06815.
- Maltose => Maltose 6'-phosphate. Protein N(pi)-phospho-L-histidine + Maltose <=> Protein histidine + Maltose 6'-phosphate (R04111, EC 2.7.1.208). Catalysed by sugar PTS system EIIA component: crr.
- Maltose => D-Glucose + Amylose. Amylose + n D-Glucose <=> n Maltose (R05196, EC 2.4.1.25). Catalysed by 4-alpha-glucanotransferase: malQ.
- Maltodextrin => Maltose. Maltodextrin + H2O <=> Maltose (R11262, EC 3.2.1.1). Catalysed by alpha-amylase: KGI96_06815.
- D-Fructose => D-Fructose 6-phosphate. ATP + D-Fructose <=> ADP + D-Fructose 6-phosphate (R00760, EC 2.7.1.4). Catalysed by fructokinase: mak (KGI96_08220).

[Modules complete in this genome]
- Glycogen biosynthesis, glucose-1P => glycogen/starch (M00854)
